PlantSEED subsystem: Niacin, NAD and NADP biosynthesis

Organism: Selaginella moellendorffii. PlantSEED functional roles with their genes and reactions; genes were assigned by protein similarity to curated Arabidopsis enzymes.

NADH pyrophosphatase (EC 3.6.1.22)
  genes: 54771, 150295
  H2O + NAD => AMP + 2 H+ + Nicotinamide ribonucleotide
NUDIX hydrolase, NAD diphosphatase (EC 3.6.1.22)
  genes: 176548
  H2O + NAD => AMP + 2 H+ + Nicotinamide ribonucleotide
Nicotinamide-nucleotide adenylyltransferase (EC 2.7.7.1), eukaryotic PNAT family
  genes: 77699
  ATP + H+ + Nicotinamide ribonucleotide <=> NAD + PPi
  ATP + H+ + Nicotinate ribonucleotide <=> PPi + Deamido-NAD
NAD kinase (EC 2.7.1.23)
  genes: 50862, 76799, 80525
  ATP + NAD <=> NADP + ADP + H+
NADH kinase (EC 2.7.1.86)
  genes: 76799, 80525, 107884
  ATP + NADH <=> NADPH + ADP + H+
Pyridoxamine 5'-phosphate oxidase (EC 1.4.3.5)
  genes: 81184
  O2 + Pyridoxine phosphate => Pyridoxal phosphate + H2O2
  H2O + O2 + Pyridoxamine phosphate => NH3 + Pyridoxal phosphate + H2O2
L-aspartate oxidase (EC 1.4.3.16)
  genes: 85643
  O2 + L-Aspartate => H2O2 + Iminoaspartate
Quinolinate synthetase (EC 2.5.1.72)
  genes: 163800
  Glycerone-phosphate + Iminoaspartate => 2 H2O + Phosphate + H+ + Quinolinate
Quinolinate phosphoribosyltransferase [decarboxylating] (EC 2.4.2.19)
  genes: 271353
  CO2 + PPi + Nicotinate ribonucleotide <=> 2 H+ + PRPP + Quinolinate
Nicotinate phosphoribosyltransferase (EC 2.4.2.11)
  genes: 267743, 166073
  H+ + Niacin + D-ribulose-1-P <=> Phosphate + Nicotinate D-ribonucleoside
  PPi + Nicotinate ribonucleotide <=> H+ + PRPP + Niacin
5'-nucleotidase (EC 3.1.3.5)
  genes: 74272, 441080
  H2O + Nicotinamide ribonucleotide <=> Phosphate + N-Ribosylnicotinamide
  H2O + CMP => Phosphate + Cytidine
  H2O + UMP => Phosphate + Uridine
NADH dehydrogenase [ubiquinone] (EC 1.6.5.3) mitochondrial-encoded chain 1, ND1
  genes: 41533
  NADH [inside] + 5 H+ [inside] + Ubiquinone-8 [inside] => NAD [inside] + 4 H+ [outside] + Ubiquinol-8 [inside]
NADH dehydrogenase [ubiquinone] (EC 1.6.5.3) mitochondrial-encoded chain 3, ND3
  genes: 9546
  NADH [inside] + 5 H+ [inside] + Ubiquinone-8 [inside] => NAD [inside] + 4 H+ [outside] + Ubiquinol-8 [inside]
NADH dehydrogenase [ubiquinone] (EC 1.6.5.3) mitochondrial-encoded chain 4, ND4
  genes: 139131
  NADH [inside] + 5 H+ [inside] + Ubiquinone-8 [inside] => NAD [inside] + 4 H+ [outside] + Ubiquinol-8 [inside]
NADH dehydrogenase [ubiquinone] (EC 1.6.5.3) mitochondrial-encoded chain 4L, ND4L
  genes: 138426
  NADH [inside] + 5 H+ [inside] + Ubiquinone-8 [inside] => NAD [inside] + 4 H+ [outside] + Ubiquinol-8 [inside]
NADH dehydrogenase [ubiquinone] (EC 1.6.5.3) mitochondrial-encoded chain 5, ND5
  genes: 139152, 235694
  NADH [inside] + 5 H+ [inside] + Ubiquinone-8 [inside] => NAD [inside] + 4 H+ [outside] + Ubiquinol-8 [inside]
NADH dehydrogenase [ubiquinone] 1 alpha subcomplex subunit 12
  genes: 49252
  NADH [inside] + 5 H+ [inside] + Ubiquinone-8 [inside] => NAD [inside] + 4 H+ [outside] + Ubiquinol-8 [inside]
NADH dehydrogenase [ubiquinone] 1 alpha subcomplex subunit 13
  genes: 165272
  NADH [inside] + 5 H+ [inside] + Ubiquinone-8 [inside] => NAD [inside] + 4 H+ [outside] + Ubiquinol-8 [inside]
NADH dehydrogenase [ubiquinone] 1 alpha subcomplex subunit 2
  genes: 89750
  NADH [inside] + 5 H+ [inside] + Ubiquinone-8 [inside] => NAD [inside] + 4 H+ [outside] + Ubiquinol-8 [inside]
NADH dehydrogenase [ubiquinone] 1 alpha subcomplex subunit 5
  genes: 18122
  NADH [inside] + 5 H+ [inside] + Ubiquinone-8 [inside] => NAD [inside] + 4 H+ [outside] + Ubiquinol-8 [inside]
NADH dehydrogenase [ubiquinone] 1 alpha subcomplex subunit 6
  genes: 77479
  NADH [inside] + 5 H+ [inside] + Ubiquinone-8 [inside] => NAD [inside] + 4 H+ [outside] + Ubiquinol-8 [inside]
NADH dehydrogenase [ubiquinone] 1 alpha subcomplex subunit 8
  genes: 149059
  NADH [inside] + 5 H+ [inside] + Ubiquinone-8 [inside] => NAD [inside] + 4 H+ [outside] + Ubiquinol-8 [inside]
NADH dehydrogenase [ubiquinone] 1 alpha subcomplex subunit 9
  genes: 89106
  NADH [inside] + 5 H+ [inside] + Ubiquinone-8 [inside] => NAD [inside] + 4 H+ [outside] + Ubiquinol-8 [inside]
NADH dehydrogenase [ubiquinone] 1 beta subcomplex subunit 10
  genes: 39227
  NADH [inside] + 5 H+ [inside] + Ubiquinone-8 [inside] => NAD [inside] + 4 H+ [outside] + Ubiquinol-8 [inside]
NADH dehydrogenase [ubiquinone] 1 beta subcomplex subunit 7
  genes: 8890
  NADH [inside] + 5 H+ [inside] + Ubiquinone-8 [inside] => NAD [inside] + 4 H+ [outside] + Ubiquinol-8 [inside]
NADH dehydrogenase [ubiquinone] 1 beta subcomplex subunit 8
  genes: 409541
  NADH [inside] + 5 H+ [inside] + Ubiquinone-8 [inside] => NAD [inside] + 4 H+ [outside] + Ubiquinol-8 [inside]
NADH dehydrogenase [ubiquinone] 1 beta subcomplex subunit 9
  genes: 49683
  NADH [inside] + 5 H+ [inside] + Ubiquinone-8 [inside] => NAD [inside] + 4 H+ [outside] + Ubiquinol-8 [inside]
NADH dehydrogenase [ubiquinone] flavoprotein 1 (EC 1.6.5.3) (EC 1.6.99.3)
  genes: 150347
  NADH [inside] + 5 H+ [inside] + Ubiquinone-8 [inside] => NAD [inside] + 4 H+ [outside] + Ubiquinol-8 [inside]
NADH dehydrogenase [ubiquinone] flavoprotein 2 (EC 1.6.5.3) (EC 1.6.99.3)
  genes: 165405
  NADH [inside] + 5 H+ [inside] + Ubiquinone-8 [inside] => NAD [inside] + 4 H+ [outside] + Ubiquinol-8 [inside]
NADH dehydrogenase [ubiquinone] iron-sulfur protein 1 (EC 1.6.5.3) (EC 1.6.99.3)
  genes: 159119
  NADH [inside] + 5 H+ [inside] + Ubiquinone-8 [inside] => NAD [inside] + 4 H+ [outside] + Ubiquinol-8 [inside]
NADH dehydrogenase [ubiquinone] iron-sulfur protein 2 (EC 1.6.5.3) (EC 1.6.99.3)
  genes: 139135
  NADH [inside] + 5 H+ [inside] + Ubiquinone-8 [inside] => NAD [inside] + 4 H+ [outside] + Ubiquinol-8 [inside]
NADH dehydrogenase [ubiquinone] iron-sulfur protein 3 (EC 1.6.5.3) (EC 1.6.99.3)
  genes: 139137
  NADH [inside] + 5 H+ [inside] + Ubiquinone-8 [inside] => NAD [inside] + 4 H+ [outside] + Ubiquinol-8 [inside]
NADH dehydrogenase [ubiquinone] iron-sulfur protein 4
  genes: 143005
  NADH [inside] + 5 H+ [inside] + Ubiquinone-8 [inside] => NAD [inside] + 4 H+ [outside] + Ubiquinol-8 [inside]
NADH dehydrogenase [ubiquinone] iron-sulfur protein 6
  genes: 59777
  NADH [inside] + 5 H+ [inside] + Ubiquinone-8 [inside] => NAD [inside] + 4 H+ [outside] + Ubiquinol-8 [inside]
NADH dehydrogenase [ubiquinone] iron-sulfur protein 7 (EC 1.6.5.3) (EC 1.6.99.3)
  genes: 270168
  NADH [inside] + 5 H+ [inside] + Ubiquinone-8 [inside] => NAD [inside] + 4 H+ [outside] + Ubiquinol-8 [inside]
NADH dehydrogenase [ubiquinone] iron-sulfur protein 8 (EC 1.6.5.3) (EC 1.6.99.3)
  genes: 422906, 137743
  NADH [inside] + 5 H+ [inside] + Ubiquinone-8 [inside] => NAD [inside] + 4 H+ [outside] + Ubiquinol-8 [inside]
NAD synthetase (EC 6.3.1.5)
  genes: 267968, 166255
  ATP + NH3 + Deamido-NAD <=> NAD + PPi + AMP + H+
Nicotinamidase (EC 3.5.1.19) of PncA family, nonfunctional
  genes: 98142
  H2O + Nicotinamide <=> NH3 + Niacin
Nicotinamidase (EC 3.5.1.19), plant/cyanobacterial family
  genes: 231365, 232816, 232048, 413633
  H2O + Nicotinamide <=> NH3 + Niacin
Nicotinate-nucleotide adenylyltransferase (EC 2.7.7.18), eukaryotic PNAT family
  genes: 77699
  ATP + H+ + Nicotinate ribonucleotide <=> PPi + Deamido-NAD

Class: Cofactors

MetaCyc pathways covered: NAD/NADH phosphorylation and dephosphorylation; pyridine nucleotide cycling (plants); NAD de novo biosynthesis I (from aspartate)